MapMan bin: Lipid metabolism > glycerolipid metabolism > phosphatidate biosynthesis > mitochondrial lysophosphatidate biosynthesis
Species: Lotus japonicus
Database: MapMan bin assignment (MapMan store resource 543)
Identifier: 5.2.1.3
Parent bin: Lipid metabolism > glycerolipid metabolism > phosphatidate biosynthesis
Child terms with annotated genes: Lipid metabolism > glycerolipid metabolism > phosphatidate biosynthesis > mitochondrial lysophosphatidate biosynthesis > glycerol-3-phosphate acyltransferase (GPAT1-3) (5)

Lipid metabolism > glycerolipid metabolism > phosphatidate biosynthesis > mitochondrial lysophosphatidate biosynthesis > glycerol-3-phosphate acyltransferase (GPAT1-3) (5):
lotjagi1g1v0041500, lotjagi1g1v0149900, lotjagi1g1v0757700, lotjagi5g1v0242700, lotjagi6g1v0168400
